Sulfur metabolism in Niastella yeongjuensis DSM 17621
Subsystem of EMBL GEMs Niastella yeongjuensis DSM 17621, a genome-scale metabolic model of Niastella yeongjuensis DSM 17621. It holds 4 reactions and 1 gene.
The model file names no subsystems; reactions are grouped by the subsystem or pathway that their identifiers have in BiGG, VMH, KEGG or MetaCyc, so a group may be only a fragment of its pathway.

1. Adenosine 5'-phosphosulfate reductase; (APSR), EC 1.8.4.10
   Adenosine 5'-phosphosulfate + Reduced thioredoxin -> AMP + 2 H+ + Sulfite + Oxidized thioredoxin  (cytosol)
   Genes: WP_081199635.1

2. Thiosulfate Reductase (TSULR3e), EC 2.8.1.3
   2 Reduced glutathione + Thiosulfate <-> Oxidized glutathione + Hydrogen sulfide + Sulfite  (cytosol)

3. Metanesulfonate reductase  NADPH2 (MSULR), EC 1.8.2.2
   3 H2O + 3 Nicotinamide adenine dinucleotide phosphate + Methanethiol <-> 4 H+ + Methanesulfonate + 3 Nicotinamide adenine dinucleotide phosphate - reduced  (cytosol)

4. Sulfite reductase (menaquinol) periplasmic (SULR2pp)
   3 Menaquinol 8 [cytosol] + 2 H+ [periplasm] + Sulfite [periplasm] -> 3 Menaquinone 8 [cytosol] + 3 H2O [periplasm] + Hydrogen sulfide [periplasm]